Spermidine biosynthesis in Paenibacillus thalictri

Class: Amine and polyamine biosynthesis. Proteins placed by automatic annotation (unreviewed entries).

Sub-pathway: spermidine from putrescine
Step 1 of 1: spermidine synthase (EC 2.5.1.16). Genes: speE (EYB31_28110, A0A4Q9DL54)
  S-adenosyl 3-(methylsulfanyl)propylamine + putrescine = S-methyl-5'-thioadenosine + spermidine + H(+) [RHEA:12721]
